Lipid A biosynthesis in Erwiniaceae bacterium PD-1

Genome GCA_013285385.1 (Gammaproteobacteria); 9 of 9 orthologous groups present.

- LpxA, Acyl-[acyl carrier protein]--UDP-N-acetylglucosamine O-acyltransferase (COG1043; EC 2.3.1.129): PMPD1_0957 (QKJ85926.1, 262 aa)
  a (3R)-hydroxyacyl-[ACP] + UDP-N-acetyl-alpha-D-glucosamine = a UDP-3-O-[(3R)-3-hydroxyacyl]-N-acetyl-alpha-D-glucosamine + holo-[ACP]
- LpxC, UDP-3-O-acyl-N-acetylglucosamine deacetylase (COG0774; EC 3.5.1.108): PMPD1_0873 (QKJ85844.1, 305 aa)
  a UDP-3-O-[(3R)-3-hydroxyacyl]-N-acetyl-alpha-D-glucosamine + H2O = a UDP-3-O-[(3R)-3-hydroxyacyl]-alpha-D-glucosamine + acetate
- LpxD, UDP-3-O-[3-hydroxymyristoyl] glucosamine N-acyltransferase (COG1044; EC 2.3.1.191): PMPD1_0955 (QKJ85924.1, 341 aa)
  a UDP-3-O-[(3R)-3-hydroxyacyl]-alpha-D-glucosamine + a (3R)-hydroxyacyl-[ACP] = a UDP-2-N,3-O-bis[(3R)-3-hydroxyacyl]-alpha-D-glucosamine + holo-[ACP] + H(+)
- LpxB, Lipid A disaccharide synthetase (COG0763; EC 2.4.1.182): PMPD1_0958 (QKJ85927.1, 382 aa)
  a lipid X + a UDP-2-N,3-O-bis[(3R)-3-hydroxyacyl]-alpha-D-glucosamine = a lipid A disaccharide + UDP + H(+)
- LpxK, Tetraacyldisaccharide-1-P 4'-kinase (Lipid A 4'-kinase) (COG1663; EC 2.7.1.130): PMPD1_1660 (QKJ86611.1, 324 aa)
  a lipid A disaccharide + ATP = a lipid IVA + ADP + H(+)
- KdsA, 3-deoxy-D-manno-octulosonic acid (KDO) 8-phosphate synthase (COG2877; EC 2.5.1.55): PMPD1_2013 (QKJ86961.1, 284 aa)
  D-arabinose 5-phosphate + phosphoenolpyruvate + H2O = 3-deoxy-alpha-D-manno-2-octulosonate-8-phosphate + phosphate
- KdsB, CMP-2-keto-3-deoxyoctulosonic acid synthetase (COG1212; EC 2.7.7.38): PMPD1_1663 (QKJ86614.1, 249 aa)
  3-deoxy-alpha-D-manno-oct-2-ulosonate + CTP = CMP-3-deoxy-beta-D-manno-octulosonate + diphosphate
- KdtA, 3-deoxy-D-manno-octulosonic-acid transferase (COG1519; EC 2.4.99.12;EC 2.4.99.13): PMPD1_4156 (QKJ89060.1, 425 aa)
  a lipid IVA + CMP-3-deoxy-beta-D-manno-octulosonate = an alpha-Kdo-(2->6)-lipid IVA + CMP + H(+); an alpha-Kdo-(2->6)-lipid IVA + CMP-3-deoxy-beta-D-manno-octulosonate = an alpha-Kdo-(2->4)-alpha-Kdo-(2->6)-lipid IVA + CMP + H(+)
- LpxP, Palmitoleoyl-ACP: Kdo2-lipid-IV acyltransferase (COG1560; EC 2.3.1.242): PMPD1_0430 (QKJ85409.1, 306 aa), PMPD1_1788 (QKJ86738.1, 306 aa), PMPD1_2542 (QKJ87484.1, 324 aa)
  (9Z)-hexadecenoyl-[ACP] + alpha-Kdo-(2->4)-alpha-Kdo-(2->6)-lipid IVA (E. coli) = (9Z)-hexadecenoyl-(Kdo)2-lipid IVA (E. coli) + holo-[ACP]
